Eukaryotic Translation Initiation

Organism: Schizosaccharomyces pombe
Source: Reactome R-SPO-72613; GO: translational initiation (GO:0006413)

Inferred computationally, by protein orthology, from the curated human pathway; names of forms and residue numbers follow that pathway's proteins.

References, PMID: 20444697

Part of: Translation
Child pathways:
- L13a-mediated translational silencing of Ceruloplasmin expression
- Cap-dependent Translation Initiation

Members (sub-pathways included) (130): SPAC25G10.08, SPAC3A12.13c, SPAC56F8.03, crp79, eif3f, eif3h, eif3m, gcn3, int6, moe1, nip1, pab1, rnp24, rpl1001, rpl1002, rpl101, rpl1101, rpl1102, rpl1201, rpl1202, rpl13, rpl14, rpl15, rpl1502, rpl1601, rpl1602, rpl1702, rpl1801, rpl1802, rpl1902, rpl2001, rpl2002, rpl2101, rpl2102, rpl2301, rpl2302, rpl2401, rpl2502, rpl26, rpl2702, rpl2801, rpl2802, rpl29, rpl3001, rpl301, rpl302, rpl31, rpl3201, rpl35, rpl35a, rpl3601, rpl3602, rpl3702, rpl3703, rpl3801, rpl39, rpl402, rpl42, rpl44, rpl502, rpl6, rpl701, rpl8, rpl801, rpl802, rpl803, rpl901, rpp0, rpp101, rpp102, rpp203, rps001, rps1002, rps101, rps1101, rps1102, rps1201, rps13, rps1401, rps1402, rps1501, rps1502, rps1601, rps1602, rps1701, rps1702, rps1801, rps1802, rps1901, rps2, rps20, rps21, rps2201, rps2202, rps23, rps2302, rps2401, rps2402, rps2501, rps2602, rps27, rps2801, rps2802, rps29, rps3, rps401, rps402, rps403, rps5, rps502, rps602, rps7, rps802, rps901, sce3, sum1, tif1, tif11, tif211, tif212, tif213, tif222, tif223, tif224, tif225, tif32, tif35, tif452, tif471, tif5